Fructose and mannose metabolism in Brevundimonas subvibrioides ATCC 15264
Subsystem of AGORA2 Brevundimonas subvibrioides ATCC 15264, a genome-scale metabolic model of Brevundimonas subvibrioides ATCC 15264, version 2.01. It holds 5 reactions and 4 genes.

1. D-Fructose 1-Phosphate D-Glyceraldehyde-3-Phosphate-Lyase, EC 4.1.2.13
   D-Fructose 1-phosphate ⇌ Dihydroxyacetone phosphate + D-Glyceraldehyde  (cytosol)
   Genes: BRESU_RS06340

2. Hexokinase (D-Fructose:ATP), EC 2.7.1.1, 2.7.1.4
   ATP + D-Fructose → ADP + D-Fructose 6-phosphate + H+  (cytosol)

3. Mannose-1-Phosphate Guanylyltransferase (GDP), EC 2.7.7.22
   GDP + H+ + D-Mannose 1-phosphate → GDP-alpha-D-mannose(2-) + phosphate  (cytosol)
   Genes: BRESU_RS16330

4. GDP-D-Mannose Dehydratase, EC 4.2.1.47
   GDP-alpha-D-mannose(2-) → GDP-4-dehydro-6-deoxy-alpha-D-mannose(2-) + H2O  (cytosol)
   Genes: BRESU_RS16360

5. Phosphomannomutase, EC 5.4.2.8
   D-Mannose 1-phosphate ⇌ D-Mannose 6-phosphate  (cytosol)
   Genes: BRESU_RS01370

Genes: BRESU_RS06340, BRESU_RS16360, BRESU_RS16330, BRESU_RS01370